Acylcarnitine (13E)-octadec-13-enoylcarnitine (SMP0124322, PW125778)

Organism: Homo sapiens
Category: Metabolite Pathway / Metabolic

Summary:
(13E)-octadec-13-enoylcarnitine is an acylcarnitine. The general role of acylcarnitines is to transport acyl-groups, organic acids and fatty acids, from the cytoplasm into the mitochondria so that they can be broken down to produce energy. As part of this process, (13E)-octadec-13-enoic acid is first transported into the cell via the long-chain fatty acid transport protein 1 (FATP1). Once inside the cell it undergoes a reaction to form an acyl-CoA derivative called (13E)-octadec-13-enoyl-CoA. This reaction is facilitated by the long-chain fatty-acid CoA ligase 1 protein, which adds a CoA moiety to appropriate acyl groups. Many acyl-CoA groups will then further react with other zwitterionic compounds such as carnitine (to form acylcarnitines) and amino acids (to form acyl amides). The carnitine needed to form acylcarnitines inside the cell is transported into the cell by the organic cation/carnitine transporter 2. In forming an acylcarnitine derivative, (13E)-octadec-13-enoyl-CoA reacts with L-carnitine to form (13E)-octadec-13-enoylcarnitine. This reaction is catalyzed by carnitine O-palmitoyltransferase. This enzyme resides in the mitochondrial outer membrane. While this reaction takes place, the (13E)-octadec-13-enoylcarnitine is moved into the mitochondrial intermembrane space. Following the reaction, the newly synthesized acylcarnitine is transported into the mitochondrial matrix by a mitochondrial carnitine/acylcarnitine carrier protein found in the mitochondrial inner membrane. Once in the matrix, (13E)-octadec-13-enoylcarnitine can react with the carnitine O-palmitoyltransferase 2 enzyme found in the mitochondrial inner membrane to once again form (13E)-octadec-13-enoyl-CoA and L-carnitine. (13E)-octadec-13-enoyl-CoA then enters into the mitochondrial beta-oxidation pathway to form aceytl-CoA. Acetyl-CoA can go on to enter the TCA cycle, or it can react with L-carnitine to form L-acetylcarnitine in a reaction catalyzed by Carnitine O-acetyltransferase. This reaction can occur in both directions, and L-acetylcarnitine and CoA can react to form acetyl-CoA and L-carnitine in certain circumstances. Finally, acetyl-CoA in the cytosol can be catalyzed by acetyl-CoA carboxylase 1 to form malonyl-CoA, which inhibits the action of carnitine O-palmitoyltransferase 1, thereby preventing (13E)-octadec-13-enoylcarnitine from forming and thereby preventing it from being transported into the mitochondria.

Proteins:
Carnitine O-palmitoyltransferase 1, liver isoform (CPT1A, P50416); Long-chain fatty acid transport protein 1 (SLC27A1, Q6PCB7); Mitochondrial carnitine/acylcarnitine carrier protein (SLC25A20, O43772); Long-chain-fatty-acid--CoA ligase 1 (ACSL1, P33121); Acetyl-CoA carboxylase 1 (ACACA, Q13085); Malonyl-CoA decarboxylase, mitochondrial (MLYCD, O95822); Carnitine O-palmitoyltransferase 2, mitochondrial (CPT2, P23786); Carnitine O-acetyltransferase (CRAT, P43155); Transporter

Genes in the diagram:
SLC22A5

Compounds and other labels in the diagram:
Acetyl-CoA; Adenosine monophosphate; Adenosine triphosphate; Biotin; Carbon dioxide; Coenzyme A; Fatty Acids; L-Acetylcarnitine; L-Carnitine; Magnesium; Malonyl-CoA; Manganese; Pyrophosphate

Reactions among these elements:
1. Malonyl-CoA => Acetyl-CoA + Carbon dioxide; catalyst: Malonyl-CoA decarboxylase, mitochondrial (MLYCD)
2. Acetyl-CoA + L-Carnitine <=> L-Acetylcarnitine + Coenzyme A; catalyst: Carnitine O-acetyltransferase (CRAT)
3. L-Acetylcarnitine + L-Carnitine => Acetyl-CoA + Coenzyme A; catalyst: Carnitine O-acetyltransferase (CRAT)
4. Acetyl-CoA => Malonyl-CoA; catalyst: Acetyl-CoA carboxylase 1 (ACACA)

References:
PMID 1607358, PMID 8584017, PMID 14702039, PMID 12189492, PMID 7892212